Organism: Tepidanaerobacter acetatoxydans Re1. Proteins placed by automatic annotation (unreviewed entries).

Sub-pathway: dimethylallyl diphosphate from (2E)-4-hydroxy-3-methylbutenyl diphosphate
Step 1 of 1: 4-hydroxy-3-methylbut-2-enyl diphosphate reductase (EC 1.17.7.4). Genes: ispH (TEPIRE1_1454, F4LUW2)
  dimethylallyl diphosphate + 2 oxidized [2Fe-2S]-[ferredoxin] + H2O = (2E)-4-hydroxy-3-methylbut-2-enyl diphosphate + 2 reduced [2Fe-2S]-[ferredoxin] + 2 H(+) [RHEA:24825]
  isopentenyl diphosphate + 2 oxidized [2Fe-2S]-[ferredoxin] + H2O = (2E)-4-hydroxy-3-methylbut-2-enyl diphosphate + 2 reduced [2Fe-2S]-[ferredoxin] + 2 H(+) [RHEA:24488]

Pathway: dimethylallyl diphosphate biosynthesis (isoprenoid biosynthesis) in Tepidanaerobacter acetatoxydans Re1.
